A KEGG organism pathway
Organism: Myotis lucifugus (little brown bat) (Eukaryotes > Animals > Mammals > Chiroptera)
Genes are placed on KEGG's reference pathway by orthology. The organism may not use every step.

[Interactions and regulation (reference wiring, genes placed by orthology)]
  RORA/RORB/RORC is linked to NFIL3, BMAL1 and CRY1/CRY2 (relation type not given).
  CREB1 is linked to PER1/PER2/PER3 (relation type not given).
  NR1D1/NR1D2 is linked to NFIL3, BMAL1 and CRY1/CRY2 (relation type not given).
  NFIL3 is linked to RORA/RORB/RORC, NR1D1/NR1D2 and PER1/PER2/PER3 (relation type not given).
  BHLHE40/BHLHE41 is linked to BMAL1 (relation type not given).
  DBP is linked to RORA/RORB/RORC, NR1D1/NR1D2 and PER1/PER2/PER3 (relation type not given).
  The complex of CRY1/CRY2 + PER2 + CSNK1D/102430370 [CSNK1E] is linked to the complex of BMAL1 + CLOCK (relation type not given).
  The complex of BMAL1 + CLOCK is linked to CRY1/CRY2, PER1/PER2/PER3, BHLHE40/BHLHE41, DBP and NR1D1/NR1D2 (relation type not given).
  CSNK1D/102430370 [CSNK1E] is linked to PER1/PER2/PER3 (relation type not given).
  The complex of RBX1/CUL1/SKP1 + BTRC/FBXW11 is linked to PER1/PER2/PER3 (relation type not given).
  The complex of RBX1/CUL1/SKP1 + FBXL21 is linked to CRY1/CRY2 (relation type not given).
  FBXL21 is linked to FBXL3 (relation type not given).
  The complex of RBX1/CUL1/SKP1 + FBXL3 is linked to CRY1/CRY2 (relation type not given).
  PRKAA1 group (PRKAA1, PRKAA2, PRKAB1, PRKAB2, PRKAG3, PRKAG2, PRKAG1, 106695632 [PRKAB]) is linked to CRY1/CRY2 (relation type not given).

[Genes]
  CLOCK (102440615): circadian locomoter output cycles protein kaput isoform X5 [K02223; EC 2.3.1.48]
  CRY1 (102426919): cryptochrome [K02295]
  CRY2 (102436467): cryptochrome [K02295]
  BMAL1 (102429587): aryl hydrocarbon receptor nuclear translocator-like protein 1 [K02296]
  PER2 (102433851): period circadian protein 2 [K02633]
  SKP1 (102432509): S-phase kinase-associated protein 1 [K03094]
  CUL1 (102421559): cullin-1 isoform X1 [K03347]
  BTRC (102427664): F-box/WD repeat-containing protein 1A isoform X1 [K03362]
  FBXW11 (102432689): F-box/WD repeat-containing protein 11 isoform X1 [K03362]
  NR1D1 (102422320): nuclear receptor subfamily 1 group D member 1 [K03728]
  BHLHE40 (102417279): class B basic helix-loop-helix protein 2 [K03729]
  BHLHE41 (102423034): class B basic helix-loop-helix protein 3 [K03730]
  RBX1 (102431403): E3 ubiquitin-protein ligase RBX1 [K03868; EC 2.3.2.32]
  CREB1 (102428529): cyclic AMP-responsive element-binding protein 1 isoform X1 [K05870]
  PRKAA1 (102438720): 5'-AMP-activated protein kinase catalytic subunit alpha-1 isoform X1 [K07198; EC 2.7.11.31]
  PRKAA2 (102440094): 5'-AMP-activated protein kinase catalytic subunit alpha-2 [K07198; EC 2.7.11.31]
  PRKAB1 (102430132): 5'-AMP-activated protein kinase subunit beta-1 [K07199]
  PRKAB2 (102430862): 5'-AMP-activated protein kinase subunit beta-2 [K07199]
  106695632: 5'-AMP-activated protein kinase, regulatory beta subunit [K07199]
  PRKAG3 (102425288): 5'-AMP-activated protein kinase subunit gamma-3 [K07200]
  PRKAG2 (102428212): 5'-AMP-activated protein kinase subunit gamma-2 isoform X1 [K07200]
  PRKAG1 (102436674): 5'-AMP-activated protein kinase subunit gamma-1 isoform X1 [K07200]
  NR1D2 (102428047): nuclear receptor subfamily 1 group D member 2 [K08531]
  RORA (102433696): RAR-related orphan receptor alpha [K08532]
  RORB (102420316): RAR-related orphan receptor beta [K08533]
  RORC (102442794): RAR-related orphan receptor gamma [K08534]
  CSNK1D (102429287): casein kinase I isoform X1 [K08959; EC 2.7.11.1]
  102430370: casein kinase I isoform X5 [K08960; EC 2.7.11.1]
  DBP (102431243): albumin D box-binding protein [K09056]
  NFIL3 (102432170): nuclear factor, interleukin 3 regulated [K09059]
  FBXL3 (102437470): F-box and leucine-rich repeat protein 3 [K10269]
  FBXL21 (102422954): F-box and leucine-rich repeat protein 21 [K10287]
  PER1 (102436006): period circadian protein 1 [K21944]
  PER3 (102442927): period circadian protein 3 [K21945]

Name of this pathway: Circadian rhythm - Myotis lucifugus (little brown bat)
KEGG pathway mlf04710
Class: Organismal Systems > Environmental adaptation
